Fatty acids biosynthesis in Solimonas K1W22B-7

Genome GCF_003428335.1 (Gammaproteobacteria); 14 of 15 orthologous groups present.

- AccA, Acetyl-CoA carboxylase alpha subunit (COG0825; EC 6.4.1.2): D0B54_RS09945 (WP_117291179.1, 320 aa)
- AccB, Biotin carboxyl carrier protein (COG0511): D0B54_RS14850 (WP_117292072.1, 153 aa)
- AccD, Acetyl-CoA carboxylase beta subunit (COG0777; EC 6.4.1.2): D0B54_RS12520 (WP_117291653.1, 292 aa)
- FabD, Malonyl CoA-acyl carrier protein transacylase (COG0331; EC 2.3.1.39): D0B54_RS12400 (WP_117291630.1, 319 aa)
- FabH, 3-oxoacyl-[acyl-carrier-protein] synthase III (COG0332; EC 2.3.1.41;EC 2.3.1.180): D0B54_RS06910 (WP_117290462.1, 318 aa), D0B54_RS10180 (WP_117291222.1, 373 aa), D0B54_RS15390 (WP_117292167.1, 335 aa)
- FabG, 3-oxoacyl-[acyl-carrier-protein] reductase (COG1028; EC 1.1.1.100): D0B54_RS01770 (WP_117288627.1, 247 aa), D0B54_RS01930 (WP_117288678.1, 254 aa), D0B54_RS03995 (WP_117289414.1, 266 aa), D0B54_RS04015 (WP_117289419.1, 254 aa), D0B54_RS04305 (WP_117289525.1, 256 aa), D0B54_RS04330 (WP_117289535.1, 254 aa), D0B54_RS05140 (WP_117289823.1, 251 aa), D0B54_RS05230 (WP_117289859.1, 259 aa), D0B54_RS05235 (WP_240433554.1, 281 aa), D0B54_RS05250 (WP_117289865.1, 287 aa), D0B54_RS05265 (WP_117289871.1, 258 aa), D0B54_RS05335 (WP_117289895.1, 293 aa), D0B54_RS05350 (WP_117289901.1, 265 aa), D0B54_RS05440 (WP_117289931.1, 247 aa), D0B54_RS06080 (WP_117290172.1, 255 aa), D0B54_RS06165 (WP_117290203.1, 256 aa), D0B54_RS06185 (WP_117290211.1, 325 aa), D0B54_RS06210 (WP_117290220.1, 259 aa), D0B54_RS06325 (WP_117290264.1, 249 aa), D0B54_RS06430 (WP_117290296.1, 257 aa), D0B54_RS06560 (WP_117290344.1, 3111 aa), D0B54_RS07485 (WP_117290675.1, 303 aa), D0B54_RS07525 (WP_117295094.1, 280 aa), D0B54_RS07625 (WP_117290727.1, 257 aa), D0B54_RS07740 (WP_117290769.1, 261 aa), D0B54_RS08695 (WP_117295124.1, 255 aa), D0B54_RS08775 (WP_117290962.1, 287 aa), D0B54_RS09680 (WP_117291131.1, 281 aa), D0B54_RS11345 (WP_162932350.1, 2378 aa), D0B54_RS11560 (WP_117291478.1, 244 aa), D0B54_RS11800 (WP_117291523.1, 260 aa), D0B54_RS11975 (WP_117291558.1, 475 aa), D0B54_RS12090 (WP_117291576.1, 277 aa), D0B54_RS12335 (WP_117291617.1, 1003 aa), D0B54_RS12395 (WP_117291629.1, 241 aa), D0B54_RS12780 (WP_117291704.1, 245 aa), D0B54_RS12820 (WP_162932389.1, 268 aa), D0B54_RS13400 (WP_117291814.1, 288 aa), D0B54_RS15920 (WP_117292257.1, 227 aa), D0B54_RS15980 (WP_117292268.1, 446 aa), D0B54_RS16105 (WP_117292291.1, 245 aa), D0B54_RS16495 (WP_117292365.1, 263 aa), D0B54_RS16560 (WP_117292377.1, 284 aa), D0B54_RS16625 (WP_117292390.1, 230 aa), D0B54_RS16920 (WP_117292442.1, 252 aa), D0B54_RS17170 (WP_117292486.1, 248 aa), D0B54_RS18225 (WP_117292848.1, 279 aa), D0B54_RS18625 (WP_117293003.1, 265 aa), D0B54_RS18705 (WP_117293031.1, 254 aa), D0B54_RS18765 (WP_117293055.1, 260 aa), D0B54_RS18770 (WP_117293057.1, 304 aa), D0B54_RS18780 (WP_117293060.1, 698 aa), D0B54_RS19110 (WP_117293176.1, 265 aa), D0B54_RS19285 (WP_117293239.1, 279 aa), D0B54_RS19390 (WP_205527188.1, 226 aa), D0B54_RS19400 (WP_117293280.1, 259 aa), D0B54_RS19475 (WP_117293305.1, 266 aa), D0B54_RS19495 (WP_117293313.1, 271 aa), D0B54_RS20995 (WP_117293829.1, 253 aa), D0B54_RS21405 (WP_117293967.1, 269 aa), D0B54_RS21510 (WP_117294003.1, 266 aa), D0B54_RS21535 (WP_117294013.1, 289 aa), D0B54_RS22030 (WP_117294190.1, 269 aa), D0B54_RS22425 (WP_117294338.1, 697 aa), D0B54_RS22580 (WP_117294397.1, 312 aa), D0B54_RS22675 (WP_117294431.1, 255 aa), D0B54_RS22700 (WP_117294441.1, 247 aa), D0B54_RS22905 (WP_117294529.1, 244 aa), D0B54_RS23800 (WP_205527229.1, 251 aa), D0B54_RS24630 (WP_205527146.1, 694 aa)
- FabA, 3-hydroxymyristoyl/3-hydroxydecanoyl-[acyl carrier protein] dehydratase (COG0764; EC 4.2.1.59): D0B54_RS09920 (WP_117291174.1, 157 aa), D0B54_RS11620 (WP_117291490.1, 560 aa)
- FabI, Enoyl-[acyl-carrier-protein] reductase (COG0623; EC 1.3.1.9): D0B54_RS02735 (WP_117288943.1, 260 aa)
- FabB, 3-oxoacyl-[acyl-carrier-protein] synthase (COG0304; EC 2.3.1.41): D0B54_RS11555 (WP_117291477.1, 408 aa), D0B54_RS11570 (WP_117291480.1, 395 aa), D0B54_RS12385 (WP_117291627.1, 413 aa)
- PaaJ, Acetyl-CoA acetyltransferase (COG0183; EC 2.3.1.9): D0B54_RS03185 (WP_117289107.1, 428 aa), D0B54_RS04055 (WP_117289433.1, 406 aa), D0B54_RS04585 (WP_162932208.1, 437 aa), D0B54_RS05300 (WP_240433555.1, 395 aa), D0B54_RS05330 (WP_117289893.1, 383 aa), D0B54_RS05360 (WP_117289903.1, 401 aa), D0B54_RS06085 (WP_117290175.1, 402 aa), D0B54_RS06285 (WP_117290249.1, 411 aa), D0B54_RS06870 (WP_117290448.1, 385 aa), D0B54_RS08725 (WP_117290953.1, 388 aa), D0B54_RS09240 (WP_117291047.1, 427 aa), D0B54_RS10660 (WP_117291310.1, 386 aa), D0B54_RS12080 (WP_117291574.1, 395 aa), D0B54_RS12330 (WP_117291616.1, 393 aa), D0B54_RS15970 (WP_117292266.1, 435 aa), D0B54_RS16955 (WP_117292448.1, 395 aa), D0B54_RS16995 (WP_117292456.1, 401 aa), D0B54_RS18690 (WP_117293025.1, 392 aa), D0B54_RS18715 (WP_117293035.1, 413 aa), D0B54_RS18720 (WP_117293037.1, 392 aa), D0B54_RS19430 (WP_117293289.1, 417 aa), D0B54_RS19485 (WP_205527190.1, 386 aa), D0B54_RS21330 (WP_117293939.1, 401 aa), D0B54_RS21695 (WP_117294072.1, 402 aa)
- FadB, 3-hydroxyacyl-CoA dehydrogenase (COG1250; EC 1.1.1.35): D0B54_RS05500 (WP_117289951.1, 695 aa), D0B54_RS06090 (WP_117290177.1, 719 aa), D0B54_RS10655 (WP_117291309.1, 716 aa), D0B54_RS15965 (WP_117292265.1, 726 aa), D0B54_RS16990 (WP_117292455.1, 709 aa), D0B54_RS21325 (WP_117293937.1, 714 aa), D0B54_RS21700 (WP_117294074.1, 719 aa)
- CaiD, Enoyl-CoA hydratase/carnithine racemase (COG1024; EC 4.2.1.17;EC 4.2.1.149): D0B54_RS03235 (WP_117289126.1, 257 aa), D0B54_RS03240 (WP_117289128.1, 304 aa), D0B54_RS03545 (WP_117289244.1, 267 aa), D0B54_RS05130 (WP_117289819.1, 312 aa), D0B54_RS05145 (WP_162932223.1, 257 aa), D0B54_RS05305 (WP_117289883.1, 288 aa), D0B54_RS05315 (WP_117289888.1, 250 aa), D0B54_RS05500 (WP_117289951.1, 695 aa), D0B54_RS06090 (WP_117290177.1, 719 aa), D0B54_RS06100 (WP_117290181.1, 266 aa), D0B54_RS07355 (WP_117290626.1, 255 aa), D0B54_RS07655 (WP_117290738.1, 267 aa), D0B54_RS07905 (WP_117290800.1, 262 aa), D0B54_RS08395 (WP_117290889.1, 260 aa), D0B54_RS10655 (WP_117291309.1, 716 aa), D0B54_RS10685 (WP_117291314.1, 257 aa), D0B54_RS13240 (WP_117291786.1, 262 aa), D0B54_RS13390 (WP_205527119.1, 269 aa), D0B54_RS15965 (WP_117292265.1, 726 aa), D0B54_RS16600 (WP_117292385.1, 326 aa), D0B54_RS16865 (WP_117292433.1, 233 aa), D0B54_RS16990 (WP_117292455.1, 709 aa), D0B54_RS17635 (WP_117295344.1, 267 aa), D0B54_RS18760 (WP_162932559.1, 255 aa), D0B54_RS19100 (WP_117293172.1, 323 aa), D0B54_RS19155 (WP_117293194.1, 270 aa), D0B54_RS19265 (WP_117293232.1, 264 aa), D0B54_RS21320 (WP_117293935.1, 262 aa), D0B54_RS21325 (WP_117293937.1, 714 aa), D0B54_RS21410 (WP_205527201.1, 273 aa), D0B54_RS21520 (WP_117294007.1, 269 aa), D0B54_RS21630 (WP_162932619.1, 767 aa), D0B54_RS21665 (WP_162932620.1, 262 aa), D0B54_RS21680 (WP_117295440.1, 271 aa), D0B54_RS21700 (WP_117294074.1, 719 aa), D0B54_RS22630 (WP_117294415.1, 259 aa), D0B54_RS22690 (WP_117294437.1, 265 aa), D0B54_RS23050 (WP_117294583.1, 379 aa), D0B54_RS23055 (WP_117294585.1, 259 aa)
- CaiA, Acyl-CoA dehydrogenase (COG1960; EC 1.3.99.-): D0B54_RS02190 (WP_117288770.1, 825 aa), D0B54_RS02800 (WP_117288963.1, 400 aa), D0B54_RS03675 (WP_117289294.1, 383 aa), D0B54_RS04135 (WP_117289462.1, 810 aa), D0B54_RS04325 (WP_117289533.1, 416 aa), D0B54_RS04610 (WP_117289630.1, 382 aa), D0B54_RS04660 (WP_205527279.1, 439 aa), D0B54_RS04665 (WP_117289646.1, 402 aa), D0B54_RS05115 (WP_117289813.1, 396 aa), D0B54_RS05320 (WP_117289890.1, 387 aa), D0B54_RS05325 (WP_117289892.1, 351 aa), D0B54_RS05345 (WP_117289899.1, 772 aa), D0B54_RS05490 (WP_117289947.1, 373 aa), D0B54_RS05495 (WP_117289949.1, 399 aa), D0B54_RS06155 (WP_240433561.1, 396 aa), D0B54_RS06160 (WP_117290201.1, 388 aa), D0B54_RS06280 (WP_117290247.1, 415 aa), D0B54_RS07340 (WP_117290620.1, 388 aa), D0B54_RS07665 (WP_117290743.1, 387 aa), D0B54_RS09695 (WP_117291133.1, 303 aa), D0B54_RS11790 (WP_117291521.1, 375 aa), D0B54_RS11795 (WP_117291522.1, 412 aa), D0B54_RS12085 (WP_240433607.1, 385 aa), D0B54_RS12225 (WP_117291597.1, 388 aa), D0B54_RS12340 (WP_117291618.1, 380 aa), D0B54_RS12590 (WP_117291667.1, 606 aa), D0B54_RS13340 (WP_117291803.1, 378 aa), D0B54_RS14170 (WP_117291944.1, 377 aa), D0B54_RS15110 (WP_117292120.1, 580 aa), D0B54_RS15340 (WP_117292160.1, 595 aa), D0B54_RS15530 (WP_240433443.1, 599 aa), D0B54_RS15960 (WP_117292264.1, 548 aa), D0B54_RS16235 (WP_117292315.1, 423 aa), D0B54_RS16315 (WP_117292331.1, 379 aa), D0B54_RS16565 (WP_117292378.1, 402 aa), D0B54_RS18675 (WP_117295356.1, 381 aa), D0B54_RS18735 (WP_117293043.1, 382 aa), D0B54_RS19115 (WP_117293178.1, 378 aa), D0B54_RS19120 (WP_117293180.1, 303 aa), D0B54_RS19160 (WP_117293196.1, 732 aa), D0B54_RS19215 (WP_117293218.1, 350 aa), D0B54_RS19220 (WP_117293220.1, 401 aa), D0B54_RS21315 (WP_117293933.1, 374 aa), D0B54_RS21380 (WP_117293958.1, 406 aa), D0B54_RS21525 (WP_117294009.1, 391 aa), D0B54_RS21595 (WP_117294037.1, 379 aa), D0B54_RS21705 (WP_205527204.1, 391 aa), D0B54_RS21740 (WP_117295448.1, 379 aa), D0B54_RS22685 (WP_117294435.1, 379 aa), D0B54_RS23060 (WP_117294587.1, 386 aa)
- AcpP, Acyl carrier protein (COG0236): D0B54_RS06560 (WP_117290344.1, 3111 aa), D0B54_RS11630 (WP_117291492.1, 81 aa), D0B54_RS11635 (WP_117291493.1, 86 aa), D0B54_RS12390 (WP_117291628.1, 80 aa), D0B54_RS21310 (WP_117295432.1, 73 aa)
Not found in this genome: AccC (COG0439)
